A KEGG organism pathway
Organism: Drosophila serrata (Eukaryotes > Animals > Insects > Diptera)
Genes are placed on KEGG's reference pathway by orthology. The organism may not use every step.

[Interactions and regulation (reference wiring, genes placed by orthology)]
  rad50 binds mre11.
  rad50 is linked to nbs (relation type not given).

[Genes]
  mtSSB (110188376): single-stranded DNA-binding protein, mitochondrial [K03111]
  rad50 (110176927): DNA repair protein RAD50 [K10866; EC 3.6.-.-]
  mre11 (110183161): LOW QUALITY PROTEIN: double-strand break repair protein MRE11 [K10865]
  nbs (110190517): nibrin [K10867]
  tefu (110188688): serine/threonine-protein kinase ATM [K04728; EC 2.7.11.1]
  mus101 (110176109): DNA topoisomerase 2-binding protein 1-A [K10728]
  Sem1 (110181188): probable 26S proteasome complex subunit sem1 [K10881]
  110186474: replication protein A 70 kDa DNA-binding subunit [K07466]
  RPA2 (110187277): LOW QUALITY PROTEIN: replication protein A 32 kDa subunit [K10739]
  RPA3 (110187144): uncharacterized protein LOC110187144 [K10740]
  spn-A (110186174): DNA repair protein Rad51 homolog [K04482]
  spn-D (110187003): DNA repair protein RAD51 homolog 3 [K10870]
  Rad51D (110188979): LOW QUALITY PROTEIN: DNA repair protein RAD51 homolog 4 [K10871]
  spn-B (110176413): LOW QUALITY PROTEIN: DNA repair protein XRCC3 [K10880]
  okr (110185558): DNA repair and recombination protein RAD54-like [K10875; EC 5.6.2.-]
  PolD1 (110189857): DNA polymerase delta catalytic subunit [K02327; EC 2.7.7.7]
  PolD2 (110177576): DNA polymerase delta small subunit [K02328]
  PolD3 (110185969): nucleolin 2 [K03504]
  Blm (110186434): Bloom syndrome protein homolog [K10901; EC 5.6.2.4]
  110178698: LOW QUALITY PROTEIN: DNA topoisomerase 3-alpha-like [K03165; EC 5.6.2.1]
  Top3beta (110179432): DNA topoisomerase 3-beta [K03165; EC 5.6.2.1]
  Top3alpha (110181349): LOW QUALITY PROTEIN: DNA topoisomerase 3-alpha [K03165; EC 5.6.2.1]
  110179487: LOW QUALITY PROTEIN: crossover junction endonuclease MUS81 [K08991; EC 3.1.22.-]
  mms4 (110189628): crossover junction endonuclease EME1 [K10882; EC 3.1.22.-]

The pathway described above: Homologous recombination - Drosophila serrata
KEGG pathway dsr03440
Class: Genetic Information Processing > Replication and repair
